Organism: Marilutibacter alkalisoli. Proteins placed by automatic annotation (unreviewed entries).

Sub-pathway: glutaryl-CoA from L-lysine
Step 6 of 6: dihydrolipoyllysine-residue succinyltransferase (EC 2.3.1.61). Genes: sucB (FKV23_07370, A0A514BRA3)
  N(6)-[(R)-dihydrolipoyl]-L-lysyl-[protein] + succinyl-CoA = N(6)-[(R)-S(8)-succinyldihydrolipoyl]-L-lysyl-[protein] + CoA [RHEA:15213]

Pathway: L-lysine degradation via saccharopine pathway (amino-acid degradation) in Marilutibacter alkalisoli.
